NADH dehydrogenase in Pusillimonas T7-7

Genome GCF_000209655.1 (Betaproteobacteria); 13 of 15 orthologous groups present.

- NuoD, NADH:ubiquinone oxidoreductase 49 kD subunit (chain D) (COG0649; EC 7.1.1.2): PT7_RS08560 (WP_013742837.1, 418 aa)
- NuoK, NADH:ubiquinone oxidoreductase subunit 11 or 4L (chain K) (COG0713; EC 7.1.1.2): PT7_RS08525 (WP_013742830.1, 102 aa)
- NuoA, NADH:ubiquinone oxidoreductase subunit 3 (chain A) (COG0838; EC 7.1.1.2): PT7_RS08575 (WP_013742840.1, 119 aa)
- NuoJ, NADH:ubiquinone oxidoreductase subunit 6 (chain J) (COG0839; EC 7.1.1.2): PT7_RS08530 (WP_013742831.1, 212 aa)
- NuoC, NADH:ubiquinone oxidoreductase 27 kD subunit (chain C) (COG0852; EC 7.1.1.2): PT7_RS08565 (WP_013742838.1, 203 aa)
- NuoH, NADH:ubiquinone oxidoreductase subunit 1 (chain H) (COG1005; EC 7.1.1.2): PT7_RS08540 (WP_013742833.1, 357 aa)
- NuoN, NADH:ubiquinone oxidoreductase subunit 2 (chain N) (COG1007; EC 7.1.1.2): PT7_RS08510 (WP_013742827.1, 493 aa)
- NuoM, NADH:ubiquinone oxidoreductase subunit 4 (chain M) (COG1008; EC 7.1.1.2): PT7_RS08515 (WP_013742828.1, 495 aa)
- NuoL, Membrane H+-translocase/NADH:ubiquinone oxidoreductase subunit 5 (chain L)/Multisubunit Na+/H+ antiporter, MnhA subunit (COG1009; EC 7.1.1.2): PT7_RS03045 (WP_013741703.1, 978 aa), PT7_RS05965 (WP_041682580.1, 782 aa), PT7_RS08520 (WP_013742829.1, 666 aa)
- NuoG, NADH dehydrogenase/NADH:ubiquinone oxidoreductase 75 kD subunit (chain G) (COG1034; EC 7.1.1.2): PT7_RS08545 (WP_013742834.1, 777 aa)
- NuoI, Formate hydrogenlyase subunit 6/NADH:ubiquinone oxidoreductase 23 kD subunit (chain I) (COG1143; EC 7.1.1.2): PT7_RS08535 (WP_013742832.1, 162 aa), PT7_RS12740 (WP_041682745.1, 112 aa), PT7_RS14410 (WP_041682774.1, 106 aa), PT7_RS17645 (WP_013744676.1, 81 aa)
- NuoF, NADH:ubiquinone oxidoreductase, NADH-binding 51 kD subunit (chain F) (COG1894; EC 7.1.1.2): PT7_RS08550 (WP_013742835.1, 455 aa), PT7_RS10250 (WP_013743174.1, 523 aa)
- NuoE, NADH:ubiquinone oxidoreductase 24 kD subunit (chain E) (COG1905; EC 7.1.1.2): PT7_RS08555 (WP_013742836.1, 164 aa), PT7_RS10245 (WP_013743173.1, 168 aa)
Not found in this genome: NuoB (COG0377), NDUFA12 (COG3761)
